L-homocysteine biosynthesis in Aquirufa antheringensis

Class: Amino-acid biosynthesis. Proteins placed by automatic annotation (unreviewed entries).

Sub-pathway: L-homocysteine from S-adenosyl-L-homocysteine
Step 1 of 1: adenosylhomocysteinase (EC 3.13.2.1). Genes: ahcY (EWU20_05775, A0A4Q9BGE7)
  S-adenosyl-L-homocysteine + H2O = L-homocysteine + adenosine [RHEA:21708]
